MapMan bin: Protein modification > phosphorylation > protein aspartate phosphatase superfamily > FCP phosphatase families > subcluster G phosphatase
Species: Coffea canephora
Database: MapMan bin assignment (PLAZA 5.0)
Identifier: 18.4.26.1.4
Parent bin: Protein modification > phosphorylation > protein aspartate phosphatase superfamily > FCP phosphatase families

Genes assigned to this bin (1):
- Cc05_g14840
